1-deoxy-D-xylulose 5-phosphate biosynthesis in Raineyella fluvialis

Class: Metabolic intermediate biosynthesis. Proteins placed by automatic annotation (unreviewed entries).

Sub-pathway: 1-deoxy-D-xylulose 5-phosphate from D-glyceraldehyde 3-phosphate and pyruvate
Step 1 of 1: 1-deoxy-D-xylulose-5-phosphate synthase (EC 2.2.1.7). Genes: dxs (Rai3103_15190, A0A5Q2FEE1)
  D-glyceraldehyde 3-phosphate + pyruvate + H(+) = 1-deoxy-D-xylulose 5-phosphate + CO2 [RHEA:12605]
